Organism: Cardamine hirsuta
Source: MapMan bin assignment (PLAZA 5.0)

NADPH-dependent (3):
CARHR107590, CARHR136760, CARHR243770

Ferredoxin-dependent (FTR) complex (3):
CARHR102650, CARHR204630, CARHR190070

MapMan bin: Redox homeostasis > thiol-based redox regulation > thioredoxin reductase activities
Identifier: 10.4.1
Parent bin: Redox homeostasis > thiol-based redox regulation
Child terms with annotated genes: Redox homeostasis > thiol-based redox regulation > thioredoxin reductase activities > NADPH-dependent thioredoxin reductase (3); Redox homeostasis > thiol-based redox regulation > thioredoxin reductase activities > ferredoxin-dependent thioredoxin reductase (FTR) complex (3)
